# Solute transport > carrier-mediated transport > MFS superfamily > SP family > hexose transporter (VGT)

Organism: Beta vulgaris
Source: MapMan bin assignment (PLAZA 5.0)

Genes assigned to this bin (2):
- EL10Ac3g05083
- EL10Ac7g16066

Identifier: 24.2.2.1.2
Parent bin: Solute transport > carrier-mediated transport > MFS superfamily > SP family
